# Redox homeostasis > enzymatic reactive oxygen scavenging > superoxide dismutase activities > manganese superoxide dismutase (MSD)

Organism: Lactuca sativa
Source: MapMan bin assignment (PLAZA 5.0)

Genes assigned to this bin (4):
- Lsat_1_v5_gn_3_39001
- Lsat_1_v5_gn_8_13581
- Lsat_1_v5_gn_3_110340
- Lsat_1_v5_gn_2_125000

Identifier: 10.2.1.2
Parent bin: Redox homeostasis > enzymatic reactive oxygen scavenging > superoxide dismutase activities
